Type II secretion/Type IV pili in Lapidilactobacillus dextrinicus LH506

Genome GCF_008831385.1 (Bacilli); 3 of 27 orthologous groups present.

- GspE, Type II secretion system/type IV pilus assembly ATPase GspE/PulE/PilB (COG2804): LH506_RS03980 (WP_057755924.1, 326 aa)
- GspF, Type II secretion system/type IV pilus membrane platform protein GspF/PulF/PilC (COG1459): LH506_RS03975 (WP_057755926.1, 342 aa)
- GspO, Type II secretion system/type IV prepilin peptidase GspO/PulO/PilD (COG1989): LH506_RS02935 (WP_057756701.1, 228 aa)
Not found in this genome: EpsS (COG6003), FimT (COG4970), GspC (COG3031), GspD (COG1450), GspL (COG4972), GspM (COG3166), GspN (COG6001), GspO (COG2165), GspS (COG6002), ComE (COG4796), PulJ (COG4795), PilO (COG3167), FimV (COG3170), PilA (COG4969), PilE (COG4968), PilF (COG3063), PilJ (COG6004), PilT (COG2805), PilV (COG4967), PilW (COG4966), PilX (COG4726), PilY1 (COG3419), PilX2 (COG6006), PilY2 (COG6005)
